Aminoacyl-tRNA biosynthesis in unclassified Clostridiales 2 (metagenomic species pangenome msp_1253)
Subsystem of Gut microbiome atlas model msp_1253, a genome-scale metabolic model of unclassified Clostridiales 2 (metagenomic species pangenome msp_1253). It holds 17 reactions.
The model file names no subsystems; reactions are grouped by the subsystem or pathway that their identifiers have in BiGG, VMH, KEGG or MetaCyc, so a group may be only a fragment of its pathway.

reaction | equation | compartment | EC | gene rule | PMID
L-Tyrosine:tRNA(Tyr) ligase (AMP-forming) | ATP + H+ + L-Tyrosine + tRNA(Tyr) → PPi + AMP + L-Tyrosyl-tRNA(Tyr) | cytosol | 6.1.1.1 | - | -
L-Alanine:tRNA(Ala) ligase (AMP-forming) | ATP + L-Alanine + H+ + tRNA(Ala) → PPi + AMP + L-Alanyl-tRNA | cytosol | 6.1.1.7 | - | -
L-Arginine:tRNA(Arg) ligase (AMP-forming) | ATP + L-Arginine + H+ + tRNA(Arg) → PPi + AMP + L-Arginyl-tRNA | cytosol | 6.1.1.19 | - | -
L-Asparagine:tRNA(Asn) ligase (AMP-forming) | ATP + H+ + L-Asparagine + tRNA(Asn) → PPi + AMP + Asn-tRNA(Asn) | cytosol | 6.1.1.22 | - | -
L-Cysteine:tRNA(Cys) ligase (AMP-forming) | ATP + H+ + L-Cysteine + tRNA(Cys) → PPi + AMP + L-Cysteinyl-tRNA(Cys) | cytosol | 6.1.1.16 | - | -
Glycine:tRNA(Gly) ligase (AMP-forming) | ATP + Glycine + H+ + tRNA(Gly) → PPi + AMP + Glycyl-tRNA(Gly) | cytosol | 6.1.1.14 | - | -
L-Histidine:tRNA(His) ligase (AMP-forming) | ATP + H+ + L-Histidine + tRNA(His) → PPi + AMP + L-Histidyl-tRNA(His) | cytosol | 6.1.1.21 | - | -
L-Isoleucine:tRNA(Ile) ligase (AMP-forming) | ATP + H+ + L-Isoleucine + tRNA(Ile) → PPi + AMP + L-Isoleucyl-tRNA(Ile) | cytosol | 6.1.1.5 | - | -
L-Leucine:tRNA(Leu) ligase (AMP-forming) | ATP + H+ + L-Leucine + tRNA(Leu) → PPi + AMP + L-Leucyl-tRNA | cytosol | 6.1.1.4 | - | -
L-Methionine:tRNAMet ligase (AMP-forming) | ATP + L-Methionine + H+ + tRNA(Met) → PPi + AMP + L-Methionyl-tRNA | cytosol | 6.1.1.10 | - | -
L-Phenylalanine:tRNA(Ala) ligase (AMP-forming) | ATP + L-Phenylalanine + H+ + tRNA(Phe) → PPi + AMP + L-Phenylalanyl-tRNA(Phe) | cytosol | 6.1.1.20 | - | -
L-Proline:tRNA(Pro) ligase (AMP-forming) | ATP + H+ + L-Proline + tRNA(Pro) → PPi + AMP + L-Prolyl-tRNA(Pro) | cytosol | 6.1.1.15 | - | -
L-Serine:tRNA(Ser) ligase (AMP-forming) | ATP + L-Serine + tRNA(Ser) → PPi + AMP + L-Seryl-tRNA(Ser) | cytosol | 6.1.1.11 | - | -
L-Threonine:tRNA(Thr) ligase (AMP-forming) | ATP + L-Threonine + tRNA(Thr) → PPi + AMP + L-Threonyl-tRNA(Thr) | cytosol | 6.1.1.3 | - | -
L-Tryptophan -tRNA(Trp) ligase (AMP-forming) | ATP + L-Tryptophan + H+ + tRNA(Trp) → PPi + AMP + L-Tryptophanyl-tRNA(Trp) | cytosol | 6.1.1.2 | - | -
L-Valine:tRNAVal ligase (AMP-forming) | ATP + H+ + L-Valine + tRNA(Val) → PPi + AMP + L-Valyl-tRNA(Val) | cytosol | 6.1.1.9 | - | -
L-Aspartate:tRNA(Asp) ligase (AMP-forming) | ATP + L-Aspartate + H+ + tRNA(Asp) → PPi + AMP + L-Aspartyl-tRNA(Asp) | cytosol | 6.1.1.12, 6.1.1.23 | - | -